A KEGG organism pathway
Organism: Olea europaea var. sylvestris (wild olive) (Eukaryotes > Plants > Eudicots > Olive family)
Derived from the reference map by orthology, which does not show that the pathway is active here.

## Genes
  111389674: 30S ribosomal protein S1, chloroplastic [K02945]
  111397392: LOW QUALITY PROTEIN: uncharacterized protein LOC111397392 [K02945]
  111408768: uncharacterized protein LOC111408768 [K02945]
  111382210: 30S ribosomal protein S5, chloroplastic [K02988]
  111375592: uncharacterized protein LOC111375592 [K02988]
  111386843: uncharacterized protein LOC111386843 [K02990]
  111404193: uncharacterized protein LOC111404193 [K02990]
  111370819: 30S ribosomal protein S6 alpha, chloroplastic [K02990]
  111386668: uncharacterized protein LOC111386668 [K02992]
  111388727: 28S ribosomal protein S9, mitochondrial-like [K02996]
  111400324: 30S ribosomal protein S9, chloroplastic [K02996]
  111367055: 30S ribosomal protein S10, chloroplastic-like [K02946]
  111395833: 30S ribosomal protein S10, chloroplastic-like [K02946]
  111408697: probable ribosomal protein S11, mitochondrial isoform X1 [K02948]
  111386667: uncharacterized protein LOC111386667 [K02950]
  111374064: 30S ribosomal protein S13, chloroplastic-like [K02952]
  111409099: 30S ribosomal protein S13, chloroplastic-like [K02952]
  111386913: LOW QUALITY PROTEIN: uncharacterized protein LOC111386913 [K02954]
  111376021: 30S ribosomal protein S16-2, chloroplastic/mitochondrial [K02959]
  111371003: 30S ribosomal protein S17, chloroplastic-like [K02961]
  111368018: 30S ribosomal protein S17, chloroplastic-like [K02961]
  111374950: uncharacterized protein LOC111374950 [K02961]
  111395614: 30S ribosomal protein S20, chloroplastic [K02968]
  111370805: 30S ribosomal protein S20, chloroplastic-like [K02968]
  111403378: uncharacterized protein LOC111403378 [K02970]
  111412979: 40S ribosomal protein S2-3-like [K02981]
  111399575: 40S ribosomal protein S2-3-like [K02981]
  111403657: 40S ribosomal protein S2-4-like [K02981]
  111384612: 40S ribosomal protein S2-4-like isoform X1 [K02981]
  111401499: 40S ribosomal protein S3-3 [K02985]
  111386680: 40S ribosomal protein S3-3-like [K02985]
  111388967: 40S ribosomal protein S3-3-like [K02985]
  111372688: 40S ribosomal protein S3-2-like [K02985]
  111366105: 40S ribosomal protein S3-3-like [K02985]
  111397579: 40S ribosomal protein S3-2-like [K02985]
  111374705: 40S ribosomal protein S3-3-like isoform X1 [K02985]
  111396633: 40S ribosomal protein S3a-like [K02984]
  111375651: 40S ribosomal protein S3a-like [K02984]
  111391484: 40S ribosomal protein S3a-like [K02984]
  111375006: 40S ribosomal protein S3a-like [K02984]
  111369606: 40S ribosomal protein S3a [K02984]
  111389274: 40S ribosomal protein S4-like [K02987]
  111384100: 40S ribosomal protein S4-like [K02987]
  111386679: 40S ribosomal protein S4-like [K02987]
  111369734: 40S ribosomal protein S4-like [K02987]
  111398215: 40S ribosomal protein S4-like [K02987]
  111393863: 40S ribosomal protein S4 [K02987]
  111394409: 40S ribosomal protein S5 [K02989]
  111389542: 40S ribosomal protein S5-like [K02989]
  111409126: 40S ribosomal protein S5-like [K02989]
  111408111: 40S ribosomal protein S6-like [K02991]
  111369566: 40S ribosomal protein S6-like [K02991]
  111409065: 40S ribosomal protein S6 [K02991]
  111408982: 40S ribosomal protein S7-like [K02993]
  111397210: 40S ribosomal protein S7 [K02993]
  111382805: 40S ribosomal protein S7-like [K02993]
  111408718: 40S ribosomal protein S7-like [K02993]
  111367062: 40S ribosomal protein S8-like [K02995]
  111395764: 40S ribosomal protein S8-like [K02995]
  111384419: 40S ribosomal protein S8 isoform X1 [K02995]
  111366416: 40S ribosomal protein S8-like [K02995]
  111400963: 40S ribosomal protein S8-like [K02995]
  111368810: 40S ribosomal protein S8-like [K02995]
  111374195: 40S ribosomal protein S8-like [K02995]
  111402473: 40S ribosomal protein S8-like [K02995]
  111392775: 40S ribosomal protein S9-2 isoform X1 [K02997]
  111403462: 40S ribosomal protein S9-2-like [K02997]
  111377149: 40S ribosomal protein S9-2 [K02997]
  111390928: 40S ribosomal protein S9-2-like [K02997]
  111381721: 40S ribosomal protein S9-2-like [K02997]
  111381545: 40S ribosomal protein S10-1-like [K02947]
  111396659: 40S ribosomal protein S10-1-like [K02947]
  111402976: 40S ribosomal protein S10-1-like [K02947]
  111383677: 40S ribosomal protein S10-1-like [K02947]
  111387213: 40S ribosomal protein S11-like [K02949]
  111387216: 40S ribosomal protein S11-like [K02949]
  111375756: 40S ribosomal protein S11 [K02949]
  111383964: 40S ribosomal protein S11-3-like [K02949]
  111391794: 40S ribosomal protein S12 [K02951]
  111405196: 40S ribosomal protein S12-like [K02951]
  111405197: 40S ribosomal protein S12-like [K02951]
  111396960: 40S ribosomal protein S13-like [K02953]
  111379781: 40S ribosomal protein S13-like [K02953]
  111382866: 40S ribosomal protein S13-like [K02953]
  111410829: 40S ribosomal protein S13 [K02953]
  111403102: 40S ribosomal protein S14 [K02955]
  111366262: 40S ribosomal protein S14-like [K02955]
  111391358: 40S ribosomal protein S14 [K02955]
  111412530: 40S ribosomal protein S14-3 [K02955]
  111393672: 40S ribosomal protein S15-like [K02958]
  111365362: 40S ribosomal protein S15-like [K02958]
  111386111: 40S ribosomal protein S15-like [K02958]
  111383588: 40S ribosomal protein S15 [K02958]
  111385934: 40S ribosomal protein S15 [K02958]
  111401533: 40S ribosomal protein S15a-2-like [K02957]
  111401536: 40S ribosomal protein S15a-2-like [K02957]
  111406923: 40S ribosomal protein S15a-1-like [K02957]
  111375602: 40S ribosomal protein S15a-1 [K02957]
  111367280: 40S ribosomal protein S15a-2-like [K02957]
  111388381: 40S ribosomal protein S15a-1-like [K02957]
  111402151: 40S ribosomal protein S15a-1 [K02957]
  111401880: 40S ribosomal protein S15a-1 [K02957]
  111410622: 40S ribosomal protein S16 [K02960]
  111381120: 40S ribosomal protein S16-like [K02960]
  111410133: 40S ribosomal protein S16-like [K02960]
  111387938: 40S ribosomal protein S16 [K02960]
  111411998: 40S ribosomal protein S16-like [K02960]
  111395533: 40S ribosomal protein S17-like [K02962]
  111394622: 40S ribosomal protein S17 [K02962]
  111366277: 40S ribosomal protein S17-like [K02962]
  111388672: 40S ribosomal protein S17-like [K02962]
  111412430: 40S ribosomal protein S17-like [K02962]
  111411800: 40S ribosomal protein S18-like [K02964]
  111405768: 40S ribosomal protein S18 [K02964]
  111402086: 40S ribosomal protein S18 [K02964]
  111396950: 40S ribosomal protein S19-3-like [K02966]
  111374560: 40S ribosomal protein S19-3-like [K02966]
  111372598: 40S ribosomal protein S19-1-like [K02966]
  111367182: 40S ribosomal protein S19-3 [K02966]
  111406066: 40S ribosomal protein S20-2-like [K02969]
  111396966: 40S ribosomal protein S20-2-like [K02969]
  111379768: 40S ribosomal protein S20-2 [K02969]
  111386275: 40S ribosomal protein S20-2 [K02969]
  111405886: 40S ribosomal protein S21-2-like [K02971]
  111399936: 40S ribosomal protein S21-2-like [K02971]
  111382572: 40S ribosomal protein S21-2-like [K02971]
  111389560: 40S ribosomal protein S21-2-like [K02971]
  111410258: 40S ribosomal protein S21-2-like [K02971]
  111403150: 40S ribosomal protein S23-like [K02973]
  111407699: 40S ribosomal protein S23 [K02973]
  111381097: 40S ribosomal protein S23 [K02973]
  111387887: 40S ribosomal protein S23 [K02973]
  111404096: 40S ribosomal protein S23-like [K02973]
  111369615: 40S ribosomal protein S23 [K02973]
  111411798: 40S ribosomal protein S24-1-like [K02974]
  111405766: 40S ribosomal protein S24-1-like [K02974]
  111405767: 40S ribosomal protein S24-1 [K02974]
  111386082: 40S ribosomal protein S24-1-like isoform X1 [K02974]
  111386083: 40S ribosomal protein S24-1-like [K02974]
  111402096: 40S ribosomal protein S24-1 [K02974]
  111399961: 40S ribosomal protein S24-1-like [K02974]
  111394590: 40S ribosomal protein S25 [K02975]
  111388246: 40S ribosomal protein S25-2 [K02975]
  111410070: 40S ribosomal protein S25-2-like [K02975]
  111412081: 40S ribosomal protein S25-like [K02975]
  111369722: 40S ribosomal protein S26-3-like [K02976]
  111393214: 40S ribosomal protein S26-1-like [K02976]
  111377177: 40S ribosomal protein S26-1-like [K02976]
  111403693: 40S ribosomal protein S26-3-like [K02976]
  111401567: 40S ribosomal protein S27-2 [K02978]
  111388711: 40S ribosomal protein S27-2-like [K02978]
  111365398: 40S ribosomal protein S27-2-like [K02978]
  111408836: 40S ribosomal protein S27-3 [K02978]
  111377654: 40S ribosomal protein S27-2 [K02978]
  111373194: ubiquitin-40S ribosomal protein S27a [K02977]
  111389754: ubiquitin-40S ribosomal protein S27a-like [K02977]
  111376045: uncharacterized protein LOC111376045 [K02977]
  111410419: ubiquitin-40S ribosomal protein S27a-like [K02977]
  111412464: ubiquitin-40S ribosomal protein S27a-like [K02977]
  111380216: 40S ribosomal protein S28-2 [K02979]
  111370442: 40S ribosomal protein S28-2-like [K02979]
  111412871: 40S ribosomal protein S28-2 [K02979]
  111403808: 40S ribosomal protein S29 [K02980]
  111394638: 40S ribosomal protein S29 [K02980]
  111388706: 40S ribosomal protein S29 [K02980]
  111410160: 40S ribosomal protein S29 [K02980]
  111377115: 40S ribosomal protein S30-like [K02983]
  111369742: 40S ribosomal protein S30 [K02983]
  111399447: 40S ribosomal protein S30-like [K02983]
  111366124: 40S ribosomal protein S30 [K02983]
  111401838: 40S ribosomal protein SA-like [K02998]
  111406245: 40S ribosomal protein SA-like isoform X1 [K02998]
  111411387: 50S ribosomal protein L1, chloroplastic-like [K02863]
  111384766: 50S ribosomal protein L1, chloroplastic-like [K02863]
  111368249: uncharacterized protein LOC111368249 [K02886]
  111365597: uncharacterized protein LOC111365597 [K02886]
  111410432: 50S ribosomal protein L3, chloroplastic [K02906]
  111369697: 50S ribosomal protein L4, chloroplastic isoform X1 [K02926]
  111397288: uncharacterized protein LOC111397288 isoform X1 [K02926]
  111378321: 50S ribosomal protein L5, chloroplastic-like [K02931]
  111409732: 50S ribosomal protein L5, chloroplastic-like [K02931]
  111394666: uncharacterized protein LOC111394666 [K02933]
  111384061: uncharacterized protein LOC111384061 [K02933]
  111401942: uncharacterized protein LOC111401942 [K02935]
  111411179: uncharacterized protein LOC111411179 [K02935]
  111391475: uncharacterized protein LOC111391475 [K02935]
  111383488: uncharacterized protein LOC111383488 [K02935]
  111376979: 50S ribosomal protein L12, chloroplastic-like [K02935]
  111390367: 50S ribosomal protein L12, chloroplastic-like [K02935]
  111393961: 50S ribosomal protein L9, chloroplastic [K02939]
  111367713: uncharacterized protein LOC111367713 [K02939]
  111395840: 50S ribosomal protein L10, chloroplastic [K02864]
  111365327: 50S ribosomal protein L11, chloroplastic-like isoform X1 [K02867]
  111401236: 54S ribosomal protein L19, mitochondrial [K02867]
  111371761: 50S ribosomal protein L11, chloroplastic [K02867]
  111404254: uncharacterized protein LOC111404254 [K02871]
  111370856: 50S ribosomal protein L13, chloroplastic-like [K02871]
  111395543: 50S ribosomal protein L13, chloroplastic-like isoform X1 [K02871]
  111365425: uncharacterized protein LOC111365425 [K02871]
  111386577: 50S ribosomal protein HLP, mitochondrial isoform X1 [K02874]
  111390920: 50S ribosomal protein L15, chloroplastic-like isoform X1 [K02876]
  111406127: 50S ribosomal protein L15, chloroplastic [K02876]
  111397134: uncharacterized protein LOC111397134 isoform X1 [K02876]
  111408662: uncharacterized protein LOC111408662 [K02876]
  111368250: uncharacterized protein LOC111368250 [K02878]
  111397811: uncharacterized protein LOC111397811 [K02879]
  111399387: LOW QUALITY PROTEIN: 50S ribosomal protein L17, chloroplastic [K02879]
  111366162: uncharacterized protein LOC111366162 [K02879]
  111401135: uncharacterized protein LOC111401135 isoform X1 [K02879]
  111367806: uncharacterized protein LOC111367806 [K02879]
  111410026: 50S ribosomal protein L18, chloroplastic-like [K02881]
  111410028: 50S ribosomal protein L18, chloroplastic-like [K02881]
  111373245: uncharacterized protein LOC111373245 [K02881]
  111396387: 50S ribosomal protein L19-1, chloroplastic-like [K02884]
  111402229: 50S ribosomal protein L19-1, chloroplastic-like [K02884]
  111412344: uncharacterized protein LOC111412344 [K02887]
  111370482: uncharacterized protein LOC111370482 [K02887]
  111368752: 50S ribosomal protein L21, mitochondrial-like [K02888]
  111368753: 50S ribosomal protein L21, mitochondrial-like isoform X1 [K02888]
  111386421: 50S ribosomal protein L21, chloroplastic [K02888]
  111378793: uncharacterized protein LOC111378793 [K02890]
  111367530: uncharacterized protein LOC111367530 [K02892]
  111377760: uncharacterized protein LOC111377760 [K02895]
  111379388: LOW QUALITY PROTEIN: 50S ribosomal protein L24, chloroplastic [K02895]
  111398588: LOW QUALITY PROTEIN: uncharacterized protein LOC111398588 [K02895]
  111410355: uncharacterized protein LOC111410355 [K02897]
  111407601: uncharacterized protein LOC111407601 [K02897]
  111368460: uncharacterized protein LOC111368460 [K02897]
  111366858: uncharacterized protein LOC111366858 [K02899]
  111373954: 50S ribosomal protein L27, chloroplastic [K02899]
  111388273: uncharacterized protein LOC111388273 [K02899]
  111391664: 50S ribosomal protein L28, chloroplastic-like [K02902]
  111379826: 50S ribosomal protein L28, chloroplastic-like [K02902]
  111383134: 39S ribosomal protein L28, mitochondrial [K02902]
  111409068: 50S ribosomal protein L29, chloroplastic [K02904]
  111368433: uncharacterized protein LOC111368433 [K02907]
  111376497: uncharacterized protein LOC111376497 [K02907]
  111401312: 50S ribosomal protein L31, chloroplastic-like [K02909]
  111388502: 50S ribosomal protein L31, chloroplastic-like [K02909]
  111395337: uncharacterized protein LOC111395337 [K02911]
  111396188: uncharacterized protein LOC111396188 [K02911]
  111371476: uncharacterized protein LOC111371476 [K02913]
  111367686: uncharacterized protein LOC111367686 [K02914]
  111372746: 50S ribosomal protein L34, chloroplastic [K02914]
  111399609: 50S ribosomal protein L35, chloroplastic [K02916]
  111407935: uncharacterized protein LOC111407935 [K02919]
  111387869: uncharacterized protein LOC111387869 [K02919]
  111411777: 60S ribosomal protein L3-2-like [K02925]
  111387994: 60S ribosomal protein L3-2-like [K02925]
  111376369: 60S ribosomal protein L3 [K02925]
  111394794: 60S ribosomal protein L3-2 [K02925]
  111378597: 60S ribosomal protein L4-like [K02930]
  111378603: 60S ribosomal protein L4-like [K02930]
  111391733: 60S ribosomal protein L4-1 [K02930]
  111366364: 60S ribosomal protein L4-like [K02930]
  111382580: 60S ribosomal protein L5-like [K02932]
  111393728: 60S ribosomal protein L5-like [K02932]
  111393730: 60S ribosomal protein L5-like [K02932]
  111396705: 60S ribosomal protein L5-like [K02932]
  111371429: 60S ribosomal protein L5 [K02932]
  111374342: 60S ribosomal protein L6-like [K02934]
  111387894: 60S ribosomal protein L6-like [K02934]
  111401900: 60S ribosomal protein L6-like [K02934]
  111401901: 60S ribosomal protein L6-like [K02934]
  111371982: 60S ribosomal protein L6-like [K02934]
  111375436: 60S ribosomal protein L7-2-like isoform X1 [K02937]
  111367145: 60S ribosomal protein L7-4-like isoform X1 [K02937]
  111391782: 60S ribosomal protein L7-1-like [K02937]
  111367995: 60S ribosomal protein L7-4-like isoform X1 [K02937]
  111405198: 60S ribosomal protein L7-1-like [K02937]
  111409232: 60S ribosomal protein L7a-1-like [K02936]
  111397478: 60S ribosomal protein L7a-1 [K02936]
  111365407: 60S ribosomal protein L7a-1-like [K02936]
  111365408: 60S ribosomal protein L7a-1-like [K02936]
  111379379: 60S ribosomal protein L8-like [K02938]
  111393450: 60S ribosomal protein L8 [K02938]
  111395678: 60S ribosomal protein L8-like [K02938]
  111402512: 60S ribosomal protein L8-like [K02938]
  111404241: 60S ribosomal protein L9-like [K02940]
  111405220: 60S ribosomal protein L9-like [K02940]
  111406143: 60S ribosomal protein L9 [K02940]
  111394154: 60S ribosomal protein L9-like [K02940]
  111367746: 60S ribosomal protein L9-like [K02940]
  111369714: 60S ribosomal protein L10-like [K02866]
  111368772: 60S ribosomal protein L10 [K02866]
  111405928: 60S ribosomal protein L10-like [K02866]
  111403685: 60S ribosomal protein L10-like [K02866]
  111403687: 60S ribosomal protein L10-like [K02866]
  111412194: 60S ribosomal protein L10-like [K02866]
  111373161: 60S ribosomal protein L10a-1-like [K02865]
  111403514: 60S ribosomal protein L10a-3-like [K02865]
  111383066: 60S ribosomal protein L10a-3 [K02865]
  111384785: 60S ribosomal protein L10a-1-like [K02865]
  111368512: 60S ribosomal protein L11-like [K02868]
  111372070: 60S ribosomal protein L11 [K02868]
  111374084: 60S ribosomal protein L11-like [K02868]
  111399666: 60S ribosomal protein L12-like [K02870]
  111381591: 60S ribosomal protein L12-like [K02870]
  111369398: 60S ribosomal protein L12 [K02870]
  111406617: 60S ribosomal protein L13-1-like [K02873]
  111394062: 60S ribosomal protein L13-1-like [K02873]
  111379850: 60S ribosomal protein L13-1-like [K02873]
  111367757: 60S ribosomal protein L13-1-like [K02873]
  111405675: 60S ribosomal protein L13-1-like [K02873]
  111405677: 60S ribosomal protein L13-1 [K02873]
  111374404: 60S ribosomal protein L13a-4 [K02872]
  111374406: 60S ribosomal protein L13a-4-like [K02872]
  111379455: 60S ribosomal protein L13a-4-like [K02872]
  111393357: 60S ribosomal protein L13a-4-like [K02872]
  111371577: 60S ribosomal protein L13a-4-like [K02872]
  111377336: 60S ribosomal protein L13a-2-like [K02872]
  111391427: 60S ribosomal protein L14-2-like [K02875]
  111393295: 60S ribosomal protein L14-2-like [K02875]
  111393298: 60S ribosomal protein L14-2-like [K02875]
  111396771: 60S ribosomal protein L14-1-like [K02875]
  111402451: 60S ribosomal protein L14-2 [K02875]
  111406726: 60S ribosomal protein L14-2-like [K02875]
  111406059: 60S ribosomal protein L15-like [K02877]
  111373196: 60S ribosomal protein L15-like [K02877]
  111383024: 60S ribosomal protein L15-like [K02877]
  111377910: 60S ribosomal protein L15-like [K02877]
  111396093: 60S ribosomal protein L15-1 [K02877]
  111404054: 60S ribosomal protein L17-2-like [K02880]
  111405321: 60S ribosomal protein L17-2-like [K02880]
  111403400: 60S ribosomal protein L17-2 [K02880]
  111412384: 60S ribosomal protein L18-2 [K02883]
  111375998: 60S ribosomal protein L18-2-like [K02883]
  111377915: 60S ribosomal protein L18-2-like [K02883]
  111370931: 60S ribosomal protein L18a [K02882]
  111397115: 60S ribosomal protein L18a-like [K02882]
  111412225: 60S ribosomal protein L18a-like [K02882]
  111377362: 60S ribosomal protein L19-1-like [K02885]
  111403559: 60S ribosomal protein L19-3 [K02885]
  111369857: 60S ribosomal protein L19-3-like isoform X1 [K02885]
  111406364: 60S ribosomal protein L19-1-like [K02885]
  111371902: 60S ribosomal protein L19-2-like [K02885]
  111394189: 60S ribosomal protein L19-1-like [K02885]
  111368269: uncharacterized protein LOC111368269 [K02889]
  111399492: 60S ribosomal protein L21-2 [K02889]
  111369487: 60S ribosomal protein L21-2-like [K02889]
  111391097: 60S ribosomal protein L21-2-like [K02889]
  111410033: 60S ribosomal protein L22-2-like [K02891]
  111387793: 60S ribosomal protein L22-3-like [K02891]
  111389765: 60S ribosomal protein L22-2 [K02891]
  111394804: 60S ribosomal protein L22-2-like [K02891]
  111391636: 60S ribosomal protein L23 [K02894]
  111402594: 60S ribosomal protein L23-like [K02894]
  111405787: 60S ribosomal protein L23-like [K02894]
  111371609: 60S ribosomal protein L23 [K02894]
  111397629: 60S ribosomal protein L23-like [K02894]
  111388929: 60S ribosomal protein L23a [K02893]
  111379883: 60S ribosomal protein L23a-like [K02893]
  111405393: 60S ribosomal protein L23a-like [K02893]
  111398544: 60S ribosomal protein L24-like [K02896]
  111386372: 60S ribosomal protein L24 [K02896]
  111371816: 60S ribosomal protein L24-like [K02896]
  111379154: probable ribosome biogenesis protein RLP24 [K02896]
  111396719: 60S ribosomal protein L24-2-like [K02896]
  111376094: 60S ribosomal protein L24-like [K02896]
  111368388: 60S ribosomal protein L24-like [K02896]
  111385679: 60S ribosomal protein L24-like [K02896]
  111387024: probable ribosome biogenesis protein RLP24 [K02896]
  111385295: 60S ribosomal protein L26-like [K02898]
  111367248: 60S ribosomal protein L26-1 [K02898]
  111402137: 60S ribosomal protein L26-1-like [K02898]
  111389293: 60S ribosomal protein L27-3-like [K02901]
  111390801: 60S ribosomal protein L27-3 [K02901]
  111390861: 60S ribosomal protein L27-3-like [K02901]
  111396652: 60S ribosomal protein L27-2 [K02901]
  111372989: 60S ribosomal protein L27-3-like [K02901]
  111398256: 60S ribosomal protein L27-2-like [K02901]
  111382412: 60S ribosomal protein L27a-3-like [K02900]
  111385025: 60S ribosomal protein L27a-3-like [K02900]
  111407638: 60S ribosomal protein L27a-2-like [K02900]
  111398827: 60S ribosomal protein L27a-3 [K02900]
  111405089: 60S ribosomal protein L28-2-like [K02903]
  111367281: 60S ribosomal protein L28-2-like [K02903]
  111385530: 60S ribosomal protein L29-1-like [K02905]
  111371517: 60S ribosomal protein L29-1 [K02905]
  111371330: 60S ribosomal protein L29-1-like [K02905]
  111371332: 60S ribosomal protein L29-2-like [K02905]
  111408898: 60S ribosomal protein L30-like [K02908]
  111367628: 60S ribosomal protein L30 [K02908]
  111388233: 60S ribosomal protein L30-2-like [K02908]
  111386793: 60S ribosomal protein L30-like [K02908]
  111409078: 60S ribosomal protein L30-like [K02908]
  111394866: 60S ribosomal protein L31 [K02910]
  111410127: 60S ribosomal protein L31-like [K02910]
  111411673: 60S ribosomal protein L31 [K02910]
  111386597: 60S ribosomal protein L31-like [K02910]
  111369739: 60S ribosomal protein L32-1-like [K02912]
  111382302: 60S ribosomal protein L32-1-like [K02912]
  111393758: 60S ribosomal protein L32-1-like [K02912]
  111371291: 60S ribosomal protein L32-1 [K02912]
  111368186: 60S ribosomal protein L34-like [K02915]
  111382950: 60S ribosomal protein L34-like [K02915]
  111367142: 60S ribosomal protein L34-like [K02915]
  111404722: 60S ribosomal protein L34-like [K02915]
  111381723: 60S ribosomal protein L34 [K02915]
  111403341: 60S ribosomal protein L34-like [K02915]
  111396201: 60S ribosomal protein L34-like [K02915]
  111399732: 60S ribosomal protein L35-like [K02918]
  111375512: 60S ribosomal protein L35-like [K02918]
  111405915: 60S ribosomal protein L35 [K02918]
  111393818: 60S ribosomal protein L35-like [K02918]
  111397835: 60S ribosomal protein L35a-1-like [K02917]
  111405989: 60S ribosomal protein L35a-1-like [K02917]
  111373628: 60S ribosomal protein L36-2-like [K02920]
  111406100: 60S ribosomal protein L36-2-like [K02920]
  111396697: 60S ribosomal protein L36-2-like [K02920]
  111402993: 60S ribosomal protein L36-2-like [K02920]
  111378551: 60S ribosomal protein L37-like [K02922]
  111396865: 60S ribosomal protein L37-3 [K02922]
  111396870: 60S ribosomal protein L37-3 [K02922]
  111396877: 60S ribosomal protein L37-3 [K02922]
  111381173: 60S ribosomal protein L37-1-like [K02922]
  111370678: 60S ribosomal protein L37-1 [K02922]
  111405140: 60S ribosomal protein L37-1-like [K02922]
  111377424: 60S ribosomal protein L37a-like [K02921]
  111411599: 60S ribosomal protein L37a [K02921]
  111410896: 60S ribosomal protein L37a [K02921]
  111376182: 60S ribosomal protein L37a [K02921]
  111393375: 60S ribosomal protein L38 [K02923]
  111371541: 60S ribosomal protein L38-like [K02923]
  111390757: 60S ribosomal protein L38-like [K02923]
  111397600: 60S ribosomal protein L38 [K02923]
  111367349: 60S ribosomal protein L38-like [K02923]
  111409978: 60S ribosomal protein L39-3 [K02924]
  111400930: 60S ribosomal protein L39-3 [K02924]
  111400932: 60S ribosomal protein L39-3 [K02924]
  111374565: 60S ribosomal protein L39-3 [K02924]
  111381322: ubiquitin-60S ribosomal protein L40 [K02927]
  111379784: ubiquitin-60S ribosomal protein L40 [K02927]
  111411954: ubiquitin-60S ribosomal protein L40 [K02927]
  111385718: ubiquitin-60S ribosomal protein L40 [K02927]
  111383392: 60S ribosomal protein L44 [K02929]
  111372411: 60S ribosomal protein L44 [K02929]
  111402162: 60S ribosomal protein L44 [K02929]
  111372413: 60S ribosomal protein L44 [K02929]
  111398538: 60S acidic ribosomal protein P0-like [K02941]
  111381871: 60S acidic ribosomal protein P0-like [K02941]
  111372935: 60S acidic ribosomal protein P0 [K02941]
  111366292: 60S acidic ribosomal protein P3-like isoform X1 [K02942]
  111366294: 60S acidic ribosomal protein P3-like [K02942]
  111372691: 60S acidic ribosomal protein P3-like [K02942]
  111412119: 60S acidic ribosomal protein P3-like [K02942]
  111402860: 60S acidic ribosomal protein P1-like [K02942]
  111367729: 60S acidic ribosomal protein P1-like [K02942]
  111405659: 60S acidic ribosomal protein P1-like [K02942]
  111403509: 60S acidic ribosomal protein P2B-like [K02943]
  111374818: 60S acidic ribosomal protein P2B-like [K02943]
  111380847: 60S acidic ribosomal protein P2A-like [K02943]
  111391315: 60S acidic ribosomal protein P2B-like isoform X1 [K02943]
  111391319: 60S acidic ribosomal protein P2B-like [K02943]

The pathway described above: Ribosome - Olea europaea var. sylvestris (wild olive)
KEGG pathway oeu03010
Class: Genetic Information Processing > Translation
